AGORA2 Eggerthella lenta MR1n12: Pyruvate metabolism
Organism: Eggerthella lenta MR1n12
17 reactions and 42 genes.

1. aldehyde dehydrogenase (aminoacetaldehyde, nad[c]) (AACGLYDH), EC 1.2.1.3
   Aminoacetaldehyde + Water + Nicotinamide adenine dinucleotide <-> Glycine + 2 proton + Nicotinamide adenine dinucleotide - reduced  (cytosol)
   Genes: Eggerthella_lenta_MR1n12.CDS.2297 or Eggerthella_lenta_MR1n12.CDS.2297_CDS
   MetaNetX MNXR27865

2. Acetyl-CoA:carbon-dioxide ligase (ADP-forming) (ACCOACL), EC 6.4.1.2
   Acetyl-CoA + Carboxybiotin-carboxyl-carrier protein -> Holocarboxylase (biotin covalent bound to Lys residue of apoC) + Malonyl-CoA  (cytosol)
   Genes: unknown gene and (Eggerthella_lenta_MR1n12.CDS.697_CDS or Eggerthella_lenta_MR1n12.CDS.697)
   MetaNetX MNXR48676

3. (R)-Acetoin racemase (ACTNR)
   (R)-Acetoin <-> (S)-Acetoin  (cytosol)
   Genes: Eggerthella_lenta_MR1n12.CDS.889 or Eggerthella_lenta_MR1n12.CDS.889_CDS

4. alcohol dehydrogenase (glycerol) (ALCD19), EC 1.1.1.1
   D-Glyceraldehyde + proton + Nicotinamide adenine dinucleotide - reduced <-> Glycerol + Nicotinamide adenine dinucleotide  (cytosol)
   Genes: Eggerthella_lenta_MR1n12.CDS.2296_CDS or Eggerthella_lenta_MR1n12.CDS.2296
   MetaNetX MNXR68334

5. alcohol dehydrogenase (butanol) (ALCD4), EC 1.1.1.-
   butanol + Nicotinamide adenine dinucleotide <-> Butanal + proton + Nicotinamide adenine dinucleotide - reduced  (cytosol)
   Genes: unknown gene and (Eggerthella_lenta_MR1n12.CDS.1944 or Eggerthella_lenta_MR1n12.CDS.2440_CDS or Eggerthella_lenta_MR1n12.CDS.2440 or Eggerthella_lenta_MR1n12.CDS.1944_CDS)
   MetaNetX MNXR15352

6. Lactaldehyde Dehydrogenase (LCADi), EC 1.2.1.22
   Water + (S)-lactaldehyde + Nicotinamide adenine dinucleotide -> 2 proton + L-lactate + Nicotinamide adenine dinucleotide - reduced  (cytosol)
   Genes: Eggerthella_lenta_MR1n12.CDS.1908 or Eggerthella_lenta_MR1n12.CDS.1908_CDS
   Rhea 14280; KEGG R01446; MetaNetX MNXR101018

7. L-Lactate dehydrogenase, irreversible (L_LACD)
   2 Ferricytochrome c + L-lactate -> 2 Ferrocytochrome C + 2 proton + Pyruvate  (cytosol)
   Genes: Eggerthella_lenta_MR1n12.CDS.1097 or Eggerthella_lenta_MR1n12.CDS.1097_CDS

8. Pyruvate-flavodoxin oxidoreductase (EC 1.2.7.-) (POR4), EC 1.2.7.1
   Acetyl-CoA + Carbon dioxide + Reduced ferredoxin <-> Coenzyme A + Oxidized ferredoxin + proton + Pyruvate  (cytosol)
   Genes: (Eggerthella_lenta_MR1n12.CDS.1444 or Eggerthella_lenta_MR1n12.CDS.1444_CDS) or (Eggerthella_lenta_MR1n12.CDS.1446_CDS or Eggerthella_lenta_MR1n12.CDS.1446) or (Eggerthella_lenta_MR1n12.CDS.1445 or Eggerthella_lenta_MR1n12.CDS.1445_CDS) or (Eggerthella_lenta_MR1n12.CDS.1193 or Eggerthella_lenta_MR1n12.CDS.1193_CDS)
   MetaNetX MNXR84837

9. L-Lactate dehydrogenase (ubiquinone) (L_LACD2), EC 1.1.2.3
   L-lactate + Ubiquinone-8 -> Pyruvate + Ubiquinol-8  (cytosol)
   Genes: Eggerthella_lenta_MR1n12.CDS.1097 or Eggerthella_lenta_MR1n12.CDS.1097_CDS
   MetaNetX MNXR55668

10. L-Lactate dehydrogenase (menaquinone) (L_LACD3), EC 1.1.2.3
   L-lactate + Menaquinone 8 -> Menaquinol 8 + Pyruvate  (cytosol)
   Genes: Eggerthella_lenta_MR1n12.CDS.1097 or Eggerthella_lenta_MR1n12.CDS.1097_CDS
   MetaNetX MNXR69304

11. phosphoenolpyruvate carboxylase, reversible (PPCr), EC 4.1.1.31
   proton + Oxaloacetate + hydrogenphosphate <-> Carbon dioxide + Water + Phosphoenolpyruvate  (cytosol)
   Genes: Eggerthella_lenta_MR1n12.CDS.391 or Eggerthella_lenta_MR1n12.CDS.391_CDS
   MetaNetX MNXR4381

12. phosphotransacetylase (PTAr), EC 2.3.1.8
   Acetyl-CoA + hydrogenphosphate <-> Acetyl phosphate + Coenzyme A  (cytosol)
   Genes: Eggerthella_lenta_MR1n12.CDS.76_CDS or Eggerthella_lenta_MR1n12.CDS.76
   MetaNetX MNXR4502

13. acetate kinase (ACKr), EC 2.7.2.1
   Acetate + ATP <-> Acetyl phosphate + ADP  (cytosol)
   Genes: Eggerthella_lenta_MR1n12.CDS.75_CDS or Eggerthella_lenta_MR1n12.CDS.75
   MetaNetX MNXR390

14. acylphosphatase (2) (ACYP_2), EC 3.6.1.7
   Acetyl phosphate + Water -> Acetate + proton + hydrogenphosphate  (cytosol)
   Genes: Eggerthella_lenta_MR1n12.CDS.3209_CDS or Eggerthella_lenta_MR1n12.CDS.3209
   MetaNetX MNXR461

15. Pyrophosphate:acetate phosphotransferase (PPIACPT)
   Acetate + Diphosphate -> Acetyl phosphate + hydrogenphosphate  (cytosol)
   Genes: Eggerthella_lenta_MR1n12.CDS.658_CDS or Eggerthella_lenta_MR1n12.CDS.1496_CDS or Eggerthella_lenta_MR1n12.CDS.2043_CDS or Eggerthella_lenta_MR1n12.CDS.2043 or Eggerthella_lenta_MR1n12.CDS.1496 or Eggerthella_lenta_MR1n12.CDS.658
   MetaNetX MNXR8294

16. Hydroxyacylglutathione Hydrolase (GLYOX), EC 3.1.2.6
   Water + (R)-S-lactoylglutathionate(1-) -> Reduced glutathione + proton + D-lactate  (cytosol)
   Genes: Eggerthella_lenta_MR1n12.CDS.2865 or Eggerthella_lenta_MR1n12.CDS.2865_CDS
   Rhea 25248; KEGG R01736; MetaNetX MNXR100353

17. Lactoylglutathione Lyase (LGTHL), EC 4.4.1.5
   Reduced glutathione + methylglyoxal -> (R)-S-lactoylglutathionate(1-)  (cytosol)
   Genes: Eggerthella_lenta_MR1n12.CDS.1586_CDS or Eggerthella_lenta_MR1n12.CDS.1586
   Rhea 19072; KEGG R02530; MetaNetX MNXR100355